MapMan bin: Protein biosynthesis > ribosome biogenesis > small ribosomal subunit (SSU) > SSU proteome > component RPS27
Species: Daucus carota
Database: MapMan bin assignment (PLAZA 5.0)
Identifier: 17.1.3.1.28
Parent bin: Protein biosynthesis > ribosome biogenesis > small ribosomal subunit (SSU) > SSU proteome

Genes assigned to this bin (4):
DCAR_003251, DCAR_005493, DCAR_014461, DCAR_022338
